Urea degradation in Ramlibacter agri

Class: Nitrogen metabolism. Proteins placed by automatic annotation (unreviewed entries).

Sub-pathway: CO(2) and NH(3) from urea (urease route)
Step 1 of 1: urease (EC 3.5.1.5). Genes: ureC (HHL11_07240, A0A848GZE3), ureA (HHL11_07255, A0A848H304), ureB (HHL11_07245, A0A848H783)
  urea + 2 H2O + H(+) = hydrogencarbonate + 2 NH4(+) [RHEA:20557]
